Vitamin B6 metabolism in Lactobacillus versmoldensis DSM 14857 KCTC 3814
Subsystem of AGORA2 Lactobacillus versmoldensis DSM 14857 KCTC 3814, a genome-scale metabolic model of Lactobacillus versmoldensis DSM 14857 KCTC 3814, version 2.01. It holds 4 reactions and 3 genes.
Reactions are grouped by the subsystem they have in other AGORA2 strains.

1. Erythrose 4-phosphate dehydrogenase (E4PD), EC 1.2.1.72
   D-Erythrose 4-phosphate + H2O + NAD+ ⇌ 4-Phospho-D-erythronate + 2 H+ + NADH  (cytoplasm)
   Genes: FC27_RS03445
   MetaNetX MNXR1822

2. Pyridoxine biosynthesis glutamine amidotransferase (PLPS), EC 2.4.2.-
   Glyceraldehyde 3-phosphate + L-glutamine + D-ribulose 5-phosphate(2-) → L-glutamate + 3 H2O + H+ + phosphate + Pyridoxal 5-phosphate  (cytoplasm)
   MetaNetX MNXR79873

3. O-Phospho-4-hydroxy-L-threonine:2-oxoglutarate aminotransferase (OHPBAT), EC 2.6.1.52
   L-glutamate + 2-Oxo-3-hydroxy-4-phosphobutanoate ⇌ 2-Oxoglutarate + O-Phospho-4-hydroxy-L-threonine  (cytoplasm)
   Genes: FC27_RS05615
   MetaNetX MNXR32039

4. 4-Hydroxy-L-threonine synthase (4HTHRS), EC 4.2.3.1
   H2O + O-Phospho-4-hydroxy-L-threonine → 4-Hydroxy-L-threonine + phosphate  (cytoplasm)
   Genes: FC27_RS01840
   MetaNetX MNXR239